Organism: Tarenaya hassleriana
Source: MapMan bin assignment (PLAZA 5.0)

Genes assigned to this bin (3):
- THA.LOC104802681
- THA.LOC104803035
- THA.LOC104818941

MapMan bin: Lipid metabolism > phytosterol biosynthesis > phytosterol glycosylation > UDP-glucose:sterol glucosyltransferase
Identifier: 5.5.3.1
Parent bin: Lipid metabolism > phytosterol biosynthesis > phytosterol glycosylation
